MapMan bin: Vesicle trafficking > post-Golgi trafficking > target membrane fusion > membrane fusion complexes > R-type SNARE longin components > YKT6-group component
Species: Daucus carota
Database: MapMan bin assignment (PLAZA 5.0)
Identifier: 22.3.5.1.5.2
Parent bin: Vesicle trafficking > post-Golgi trafficking > target membrane fusion > membrane fusion complexes > R-type SNARE longin components

Genes assigned to this bin (2):
- DCAR_017901
- DCAR_019371
